Pathway: Fatty acid biosynthesis - Bradyrhizobium guangzhouense
KEGG pathway bgz00061
Organism: Bradyrhizobium guangzhouense (Prokaryotes > Bacteria > Alphaproteobacteria > Bradyrhizobium)
Projected from a reference pathway through KEGG orthologs, so not all of it need apply to this organism.
Only part of this genome's gene assignments is listed here.
Class: Metabolism > Lipid metabolism

[Fatty acid biosynthesis, elongation (module M00083, complete in this genome)]
(1) Acetyl-[acyl-carrier protein] + Malonyl-[acyl-carrier protein] => Acetoacetyl-[acp]. Acetyl-[acyl-carrier protein] + Malonyl-[acyl-carrier protein] <=> Acetoacetyl-[acp] + CO2 + Acyl-carrier protein (R04355, EC 2.3.1.179, 2.3.1.41). Catalysed by 3-oxoacyl-[acyl-carrier-protein] synthase I: XH91_00315; 3-oxoacyl-[acyl-carrier-protein] synthase II: fabF (XH91_20340), XH91_21460, XH91_21465, fabF (XH91_26370).
(2) Acetoacetyl-[acp] <=> (3R)-3-Hydroxybutanoyl-[acyl-carrier protein]. (3R)-3-Hydroxybutanoyl-[acyl-carrier protein] + NADP+ <=> Acetoacetyl-[acp] + NADPH + H+ (R04533, EC 1.1.1.100). Catalysed by 3-oxoacyl-[acyl-carrier protein] reductase: XH91_05215, XH91_06320, XH91_06325, XH91_08755, XH91_09475, fabG (XH91_20350), XH91_25325, XH91_31130, XH91_31870, XH91_31955, XH91_34155, XH91_36910, XH91_37785.
(3) (3R)-3-Hydroxybutanoyl-[acyl-carrier protein] <=> But-2-enoyl-[acyl-carrier protein]. (3R)-3-Hydroxybutanoyl-[acyl-carrier protein] <=> But-2-enoyl-[acyl-carrier protein] + H2O (R04428, EC 4.2.1.59). Catalysed by 3-hydroxyacyl-[acyl-carrier protein] dehydratase / trans-2-decenoyl-[acyl-carrier protein] isomerase: XH91_00320; 3-hydroxyacyl-[acyl-carrier-protein] dehydratase: fabZ (XH91_16685), XH91_21455.
(4) But-2-enoyl-[acyl-carrier protein] <=> Butyryl-[acp]. Butyryl-[acp] + NAD+ <=> But-2-enoyl-[acyl-carrier protein] + NADH + H+ (R04429, EC 1.3.1.9). Catalysed by enoyl-[acyl-carrier protein] reductase I: XH91_00305, XH91_10170, XH91_25725. Alternatively: Butyryl-[acp] + NADP+ <=> But-2-enoyl-[acyl-carrier protein] + NADPH + H+ (R04430, EC 1.3.1.10). Catalysed by enoyl-[acyl-carrier protein] reductase I: XH91_00305, XH91_10170, XH91_25725.
(5) Butyryl-[acp] + Malonyl-[acyl-carrier protein] => 3-Oxohexanoyl-[acp]. Butyryl-[acp] + Malonyl-[acyl-carrier protein] <=> 3-Oxohexanoyl-[acp] + CO2 + Acyl-carrier protein (R04952, EC 2.3.1.179, 2.3.1.41). Catalysed by 3-oxoacyl-[acyl-carrier-protein] synthase I: XH91_00315; 3-oxoacyl-[acyl-carrier-protein] synthase II: fabF, XH91_21460, XH91_21465.
(6) 3-Oxohexanoyl-[acp] <=> (3R)-3-Hydroxyhexanoyl-[acyl-carrier protein]. (3R)-3-Hydroxyhexanoyl-[acyl-carrier protein] + NADP+ <=> 3-Oxohexanoyl-[acp] + NADPH + H+ (R04953, EC 1.1.1.100). Catalysed by 3-oxoacyl-[acyl-carrier protein] reductase: XH91_05215, XH91_06320, XH91_06325, XH91_08755, XH91_09475, fabG, XH91_25325, XH91_31130, XH91_31870, XH91_31955, XH91_34155, XH91_36910, XH91_37785.
(7) (3R)-3-Hydroxyhexanoyl-[acyl-carrier protein] <=> trans-Hex-2-enoyl-[acp]. (3R)-3-Hydroxyhexanoyl-[acyl-carrier protein] <=> trans-Hex-2-enoyl-[acp] + H2O (R04954, EC 4.2.1.59). Catalysed by 3-hydroxyacyl-[acyl-carrier protein] dehydratase / trans-2-decenoyl-[acyl-carrier protein] isomerase: XH91_00320; 3-hydroxyacyl-[acyl-carrier-protein] dehydratase: fabZ, XH91_21455.
(8) trans-Hex-2-enoyl-[acp] <=> Hexanoyl-[acp]. Hexanoyl-[acp] + NAD+ <=> trans-Hex-2-enoyl-[acp] + NADH + H+ (R04955, EC 1.3.1.9). Catalysed by enoyl-[acyl-carrier protein] reductase I: XH91_00305, XH91_10170, XH91_25725. Alternatively: Hexanoyl-[acp] + NADP+ <=> trans-Hex-2-enoyl-[acp] + NADPH + H+ (R04956, EC 1.3.1.10). Catalysed by enoyl-[acyl-carrier protein] reductase I: XH91_00305, XH91_10170, XH91_25725.
(9) Hexanoyl-[acp] + Malonyl-[acyl-carrier protein] => 3-Oxooctanoyl-[acp]. Hexanoyl-[acp] + Malonyl-[acyl-carrier protein] <=> 3-Oxooctanoyl-[acp] + CO2 + Acyl-carrier protein (R04957, EC 2.3.1.179, 2.3.1.41). Catalysed by 3-oxoacyl-[acyl-carrier-protein] synthase I: XH91_00315; 3-oxoacyl-[acyl-carrier-protein] synthase II: fabF, XH91_21460, XH91_21465.
(10) 3-Oxooctanoyl-[acp] <=> (3R)-3-Hydroxyoctanoyl-[acyl-carrier protein]. (3R)-3-Hydroxyoctanoyl-[acyl-carrier protein] + NADP+ <=> 3-Oxooctanoyl-[acp] + NADPH + H+ (R04536, EC 1.1.1.100). Catalysed by 3-oxoacyl-[acyl-carrier protein] reductase: XH91_05215, XH91_06320, XH91_06325, XH91_08755, XH91_09475, fabG, XH91_25325, XH91_31130, XH91_31870, XH91_31955, XH91_34155, XH91_36910, XH91_37785.
(11) (3R)-3-Hydroxyoctanoyl-[acyl-carrier protein] <=> trans-Oct-2-enoyl-[acp]. (3R)-3-Hydroxyoctanoyl-[acyl-carrier protein] <=> trans-Oct-2-enoyl-[acp] + H2O (R04537, EC 4.2.1.59). Catalysed by 3-hydroxyacyl-[acyl-carrier protein] dehydratase / trans-2-decenoyl-[acyl-carrier protein] isomerase: XH91_00320; 3-hydroxyacyl-[acyl-carrier-protein] dehydratase: fabZ, XH91_21455.
(12) trans-Oct-2-enoyl-[acp] <=> Octanoyl-[acp]. Octanoyl-[acp] + NAD+ <=> trans-Oct-2-enoyl-[acp] + NADH + H+ (R04958, EC 1.3.1.9). Catalysed by enoyl-[acyl-carrier protein] reductase I: XH91_00305, XH91_10170, XH91_25725. Alternatively: Octanoyl-[acp] + NADP+ <=> trans-Oct-2-enoyl-[acp] + NADPH + H+ (R04959, EC 1.3.1.10). Catalysed by enoyl-[acyl-carrier protein] reductase I: XH91_00305, XH91_10170, XH91_25725.
(13) Octanoyl-[acp] + Malonyl-[acyl-carrier protein] => 3-Oxodecanoyl-[acp]. Octanoyl-[acp] + Malonyl-[acyl-carrier protein] <=> 3-Oxodecanoyl-[acp] + CO2 + Acyl-carrier protein (R04960, EC 2.3.1.179, 2.3.1.41). Catalysed by 3-oxoacyl-[acyl-carrier-protein] synthase I: XH91_00315; 3-oxoacyl-[acyl-carrier-protein] synthase II: fabF, XH91_21460, XH91_21465.
(14) 3-Oxodecanoyl-[acp] <=> (3R)-3-Hydroxydecanoyl-[acyl-carrier protein]. (3R)-3-Hydroxydecanoyl-[acyl-carrier protein] + NADP+ <=> 3-Oxodecanoyl-[acp] + NADPH (R04534, EC 1.1.1.100). Catalysed by 3-oxoacyl-[acyl-carrier protein] reductase: XH91_05215, XH91_06320, XH91_06325, XH91_08755, XH91_09475, fabG, XH91_25325, XH91_31130, XH91_31870, XH91_31955, XH91_34155, XH91_36910, XH91_37785.
(15) (3R)-3-Hydroxydecanoyl-[acyl-carrier protein] <=> trans-Dec-2-enoyl-[acp]. (3R)-3-Hydroxydecanoyl-[acyl-carrier protein] <=> trans-Dec-2-enoyl-[acp] + H2O (R04535, EC 4.2.1.59). Catalysed by 3-hydroxyacyl-[acyl-carrier protein] dehydratase / trans-2-decenoyl-[acyl-carrier protein] isomerase: XH91_00320; 3-hydroxyacyl-[acyl-carrier-protein] dehydratase: fabZ, XH91_21455.
(16) trans-Dec-2-enoyl-[acp] <=> Decanoyl-[acp]. Decanoyl-[acp] + NAD+ <=> trans-Dec-2-enoyl-[acp] + NADH + H+ (R04961, EC 1.3.1.9). Catalysed by enoyl-[acyl-carrier protein] reductase I: XH91_00305, XH91_10170, XH91_25725. Alternatively: Decanoyl-[acp] + NADP+ <=> trans-Dec-2-enoyl-[acp] + NADPH + H+ (R04962, EC 1.3.1.10). Catalysed by enoyl-[acyl-carrier protein] reductase I: XH91_00305, XH91_10170, XH91_25725.
(17) Decanoyl-[acp] + Malonyl-[acyl-carrier protein] => 3-Oxododecanoyl-[acp]. Decanoyl-[acp] + Malonyl-[acyl-carrier protein] <=> 3-Oxododecanoyl-[acp] + CO2 + Acyl-carrier protein (R04963, EC 2.3.1.179, 2.3.1.41). Catalysed by 3-oxoacyl-[acyl-carrier-protein] synthase I: XH91_00315; 3-oxoacyl-[acyl-carrier-protein] synthase II: fabF, XH91_21460, XH91_21465.
(18) 3-Oxododecanoyl-[acp] <=> (3R)-3-Hydroxydodecanoyl-[acyl-carrier protein]. (3R)-3-Hydroxydodecanoyl-[acyl-carrier protein] + NADP+ <=> 3-Oxododecanoyl-[acp] + NADPH + H+ (R04964, EC 1.1.1.100). Catalysed by 3-oxoacyl-[acyl-carrier protein] reductase: XH91_05215, XH91_06320, XH91_06325, XH91_08755, XH91_09475, fabG, XH91_25325, XH91_31130, XH91_31870, XH91_31955, XH91_34155, XH91_36910, XH91_37785.
(19) (3R)-3-Hydroxydodecanoyl-[acyl-carrier protein] <=> trans-Dodec-2-enoyl-[acp]. (3R)-3-Hydroxydodecanoyl-[acyl-carrier protein] <=> trans-Dodec-2-enoyl-[acp] + H2O (R04965, EC 4.2.1.59). Catalysed by 3-hydroxyacyl-[acyl-carrier protein] dehydratase / trans-2-decenoyl-[acyl-carrier protein] isomerase: XH91_00320; 3-hydroxyacyl-[acyl-carrier-protein] dehydratase: fabZ, XH91_21455.
(20) trans-Dodec-2-enoyl-[acp] <=> Dodecanoyl-[acyl-carrier protein]. Dodecanoyl-[acyl-carrier protein] + NAD+ <=> trans-Dodec-2-enoyl-[acp] + NADH + H+ (R04724, EC 1.3.1.9). Catalysed by enoyl-[acyl-carrier protein] reductase I: XH91_00305, XH91_10170, XH91_25725. Alternatively: Dodecanoyl-[acyl-carrier protein] + NADP+ <=> trans-Dodec-2-enoyl-[acp] + NADPH + H+ (R04725, EC 1.3.1.10). Catalysed by enoyl-[acyl-carrier protein] reductase I: XH91_00305, XH91_10170, XH91_25725.
(21) Dodecanoyl-[acyl-carrier protein] + Malonyl-[acyl-carrier protein] => 3-Oxotetradecanoyl-[acp]. Dodecanoyl-[acyl-carrier protein] + Malonyl-[acyl-carrier protein] <=> 3-Oxotetradecanoyl-[acp] + CO2 + Acyl-carrier protein (R04726, EC 2.3.1.179, 2.3.1.41). Catalysed by 3-oxoacyl-[acyl-carrier-protein] synthase I: XH91_00315; 3-oxoacyl-[acyl-carrier-protein] synthase II: fabF, XH91_21460, XH91_21465.
(22) 3-Oxotetradecanoyl-[acp] <=> (3R)-3-Hydroxytetradecanoyl-[acyl-carrier protein]. (3R)-3-Hydroxytetradecanoyl-[acyl-carrier protein] + NADP+ <=> 3-Oxotetradecanoyl-[acp] + NADPH + H+ (R04566, EC 1.1.1.100). Catalysed by 3-oxoacyl-[acyl-carrier protein] reductase: XH91_05215, XH91_06320, XH91_06325, XH91_08755, XH91_09475, fabG, XH91_25325, XH91_31130, XH91_31870, XH91_31955, XH91_34155, XH91_36910, XH91_37785.
(23) (3R)-3-Hydroxytetradecanoyl-[acyl-carrier protein] <=> trans-Tetradec-2-enoyl-[acp]. (3R)-3-Hydroxytetradecanoyl-[acyl-carrier protein] <=> trans-Tetradec-2-enoyl-[acp] + H2O (R04568, EC 4.2.1.59). Catalysed by 3-hydroxyacyl-[acyl-carrier protein] dehydratase / trans-2-decenoyl-[acyl-carrier protein] isomerase: XH91_00320; 3-hydroxyacyl-[acyl-carrier-protein] dehydratase: fabZ, XH91_21455.
(24) trans-Tetradec-2-enoyl-[acp] <=> Tetradecanoyl-[acp]. Tetradecanoyl-[acp] + NAD+ <=> trans-Tetradec-2-enoyl-[acp] + NADH + H+ (R04966, EC 1.3.1.9). Catalysed by enoyl-[acyl-carrier protein] reductase I: XH91_00305, XH91_10170, XH91_25725. Alternatively: Tetradecanoyl-[acp] + NADP+ <=> trans-Tetradec-2-enoyl-[acp] + NADPH + H+ (R04967, EC 1.3.1.10). Catalysed by enoyl-[acyl-carrier protein] reductase I: XH91_00305, XH91_10170, XH91_25725.
(25) Tetradecanoyl-[acp] + Malonyl-[acyl-carrier protein] => 3-Oxohexadecanoyl-[acp]. Tetradecanoyl-[acp] + Malonyl-[acyl-carrier protein] <=> 3-Oxohexadecanoyl-[acp] + CO2 + Acyl-carrier protein (R04968, EC 2.3.1.179, 2.3.1.41). Catalysed by 3-oxoacyl-[acyl-carrier-protein] synthase I: XH91_00315; 3-oxoacyl-[acyl-carrier-protein] synthase II: fabF, XH91_21460, XH91_21465.
(26) 3-Oxohexadecanoyl-[acp] <=> (3R)-3-Hydroxypalmitoyl-[acyl-carrier protein]. (3R)-3-Hydroxypalmitoyl-[acyl-carrier protein] + NADP+ <=> 3-Oxohexadecanoyl-[acp] + NADPH + H+ (R04543, EC 1.1.1.100). Catalysed by 3-oxoacyl-[acyl-carrier protein] reductase: XH91_05215, XH91_06320, XH91_06325, XH91_08755, XH91_09475, fabG, XH91_25325, XH91_31130, XH91_31870, XH91_31955, XH91_34155, XH91_36910, XH91_37785.
(27) (3R)-3-Hydroxypalmitoyl-[acyl-carrier protein] <=> trans-Hexadec-2-enoyl-[acp]. (3R)-3-Hydroxypalmitoyl-[acyl-carrier protein] <=> trans-Hexadec-2-enoyl-[acp] + H2O (R04544, EC 4.2.1.59). Catalysed by 3-hydroxyacyl-[acyl-carrier protein] dehydratase / trans-2-decenoyl-[acyl-carrier protein] isomerase: XH91_00320; 3-hydroxyacyl-[acyl-carrier-protein] dehydratase: fabZ, XH91_21455.
(28) trans-Hexadec-2-enoyl-[acp] <=> Hexadecanoyl-[acp]. Hexadecanoyl-[acp] + NAD+ <=> trans-Hexadec-2-enoyl-[acp] + NADH + H+ (R04969, EC 1.3.1.9). Catalysed by enoyl-[acyl-carrier protein] reductase I: XH91_00305, XH91_10170, XH91_25725. Alternatively: Hexadecanoyl-[acp] + NADP+ <=> trans-Hexadec-2-enoyl-[acp] + NADPH + H+ (R04970, EC 1.3.1.10). Catalysed by enoyl-[acyl-carrier protein] reductase I: XH91_00305, XH91_10170, XH91_25725.

[Fatty acid biosynthesis, initiation (module M00082, complete in this genome)]
(1) Acetyl-CoA <=> Malonyl-CoA. ATP + Acetyl-CoA + HCO3- <=> ADP + Orthophosphate + Malonyl-CoA (R00742, EC 6.4.1.2). Catalysed by acetyl-CoA carboxylase, biotin carboxylase subunit: accC (XH91_19475), XH91_34310, accC (XH91_37675); acetyl-CoA carboxylase carboxyl transferase subunit alpha: XH91_03875; acetyl-CoA carboxylase carboxyl transferase subunit beta: XH91_00450; acetyl-CoA carboxylase biotin carboxyl carrier protein: XH91_34320, XH91_34335.
(2) Malonyl-CoA => Malonyl-[acyl-carrier protein]. Malonyl-CoA + Acyl-carrier protein <=> CoA + Malonyl-[acyl-carrier protein] (R01626, EC 2.3.1.39). Catalysed by [acyl-carrier-protein] S-malonyltransferase: fabD (XH91_20355).
(3) From the substrate of step 1: Acetyl-CoA => Acetyl-[acyl-carrier protein]. Reaction R01624.
(4) Acetyl-[acyl-carrier protein] + Malonyl-[acyl-carrier protein] => Acetoacetyl-[acp]. Reaction R04355 (XH91_00315, fabF, XH91_21460, XH91_21465), as in step 1 of module M00083.
* Alternative to steps 3-4: Acetyl-CoA + Malonyl-[acyl-carrier protein] => Acetoacetyl-[acp]. Acetyl-CoA + Malonyl-[acyl-carrier protein] <=> Acetoacetyl-[acp] + CoA + CO2 (R10707, EC 2.3.1.180). Catalysed by 3-oxoacyl-[acyl-carrier-protein] synthase III: XH91_07580, XH91_15940.

[Further reactions]
* Hexadecanoic acid => Palmitoyl-CoA. ATP + Hexadecanoic acid + CoA <=> AMP + Palmitoyl-CoA + Diphosphate (R01280, EC 6.2.1.3). Catalysed by long-chain-fatty-acid---CoA ligase: XH91_05595, pimA (XH91_05855), XH91_07560, XH91_11695, XH91_24425, XH91_29185, XH91_33425, XH91_36040.
* Acyl-[acyl-carrier protein] + Malonyl-[acyl-carrier protein] => 3-Oxoacyl-[acyl-carrier protein]. Acyl-[acyl-carrier protein] + Malonyl-[acyl-carrier protein] <=> 3-Oxoacyl-[acyl-carrier protein] + CO2 + Acyl-carrier protein (R02768, EC 2.3.1.179, 2.3.1.41). Catalysed by 3-oxoacyl-[acyl-carrier-protein] synthase I: XH91_00315; 3-oxoacyl-[acyl-carrier-protein] synthase II: fabF, XH91_21460, XH91_21465.
* 3-Oxoacyl-[acyl-carrier protein] <=> (3R)-3-Hydroxyacyl-[acyl-carrier protein]. (3R)-3-Hydroxyacyl-[acyl-carrier protein] + NADP+ <=> 3-Oxoacyl-[acyl-carrier protein] + NADPH + H+ (R02767, EC 1.1.1.100). Catalysed by 3-oxoacyl-[acyl-carrier protein] reductase: XH91_05215, XH91_06320, XH91_06325, XH91_08755, XH91_09475, fabG, XH91_25325, XH91_31130, XH91_31870, XH91_31955, XH91_34155, XH91_36910, XH91_37785.
* (3R)-3-Hydroxyacyl-[acyl-carrier protein] <=> trans-2,3-Dehydroacyl-[acyl-carrier protein]. (3R)-3-Hydroxyacyl-[acyl-carrier protein] <=> trans-2,3-Dehydroacyl-[acyl-carrier protein] + H2O (R10208, EC 4.2.1.59). Catalysed by 3-hydroxyacyl-[acyl-carrier protein] dehydratase / trans-2-decenoyl-[acyl-carrier protein] isomerase: XH91_00320; 3-hydroxyacyl-[acyl-carrier-protein] dehydratase: fabZ, XH91_21455.
* trans-2,3-Dehydroacyl-[acyl-carrier protein] <=> Acyl-[acyl-carrier protein]. Acyl-[acyl-carrier protein] + NAD+ <=> trans-2,3-Dehydroacyl-[acyl-carrier protein] + NADH + H+ (R01403, EC 1.3.1.9). Catalysed by enoyl-[acyl-carrier protein] reductase I: XH91_00305, XH91_10170, XH91_25725.
* trans-2,3-Dehydroacyl-[acyl-carrier protein] <=> Acyl-[acyl-carrier protein]. Acyl-[acyl-carrier protein] + NADP+ <=> trans-2,3-Dehydroacyl-[acyl-carrier protein] + NADPH + H+ (R01404, EC 1.3.1.10). Catalysed by enoyl-[acyl-carrier protein] reductase I: XH91_00305, XH91_10170, XH91_25725.
* Hexadecanoyl-[acp] + Malonyl-[acyl-carrier protein] => 3-Oxostearoyl-[acp]. Hexadecanoyl-[acp] + Malonyl-[acyl-carrier protein] <=> 3-Oxostearoyl-[acp] + Acyl-carrier protein + CO2 (R07762, EC 2.3.1.179, 2.3.1.41). Catalysed by 3-oxoacyl-[acyl-carrier-protein] synthase I: XH91_00315; 3-oxoacyl-[acyl-carrier-protein] synthase II: fabF, XH91_21460, XH91_21465.
* 3-Oxostearoyl-[acp] <=> (3R)-3-Hydroxyoctadecanoyl-[acyl-carrier protein]. 3-Oxostearoyl-[acp] + NADPH + H+ <=> (3R)-3-Hydroxyoctadecanoyl-[acyl-carrier protein] + NADP+ (R07763, EC 1.1.1.100). Catalysed by 3-oxoacyl-[acyl-carrier protein] reductase: XH91_05215, XH91_06320, XH91_06325, XH91_08755, XH91_09475, fabG, XH91_25325, XH91_31130, XH91_31870, XH91_31955, XH91_34155, XH91_36910, XH91_37785.
* (3R)-3-Hydroxyoctadecanoyl-[acyl-carrier protein] <=> (2E)-Octadecenoyl-[acp]. (3R)-3-Hydroxyoctadecanoyl-[acyl-carrier protein] <=> (2E)-Octadecenoyl-[acp] + H2O (R07764, EC 2.3.1.-, 4.2.1.-). Catalysed by 3-hydroxyacyl-[acyl-carrier-protein] dehydratase: fabZ, XH91_21455.
* (2E)-Octadecenoyl-[acp] <=> Octadecanoyl-[acyl-carrier protein]. (2E)-Octadecenoyl-[acp] + NADH + H+ <=> Octadecanoyl-[acyl-carrier protein] + NAD+ (R07765, EC 1.3.1.9). Catalysed by enoyl-[acyl-carrier protein] reductase I: XH91_00305, XH91_10170, XH91_25725.
* trans-Dec-2-enoyl-[acp] <=> cis-Dec-3-enoyl-[acp] (R07639, EC 5.3.3.14). Catalysed by 3-hydroxyacyl-[acyl-carrier protein] dehydratase / trans-2-decenoyl-[acyl-carrier protein] isomerase: XH91_00320.
* Long-chain fatty acid => Long-chain acyl-CoA. ATP + Long-chain fatty acid + CoA <=> AMP + Diphosphate + Long-chain acyl-CoA (R00390, EC 6.2.1.3). Catalysed by long-chain-fatty-acid---CoA ligase: XH91_05595, pimA, XH91_07560, XH91_11695, XH91_24425, XH91_29185, XH91_33425, XH91_36040.

[Modules complete in this genome]
* beta-Oxidation, acyl-CoA synthesis (M00086)
* Fatty acid biosynthesis, initiation (M00082)
* Fatty acid biosynthesis, elongation (M00083)
